MapMan bin: Photosynthesis > photophosphorylation > photosystem I > LHC-I complex > component LHCa2
Species: Tarenaya hassleriana
Database: MapMan bin assignment (PLAZA 5.0)
Identifier: 1.1.4.1.2
Parent bin: Photosynthesis > photophosphorylation > photosystem I > LHC-I complex

Genes assigned to this bin (1):
- THA.LOC104807553
